# beta-Lactam resistance - Enterococcus rotai
KEGG pathway erx01501
Organism: Enterococcus rotai (Prokaryotes > Bacteria > Bacilli > Enterococcus)
The steps and any description are KEGG's general ones. This genome's genes are matched to them by orthology.
Only part of this genome's gene assignments is listed here.
Class: Human Diseases > Drug resistance: antimicrobial

[Interactions and regulation (reference wiring, genes placed by orthology)]
beta-Lactam antibiotics inhibits ATZ35_11180 [pbp1b].

[Genes]
ATZ35_11180: transglycosylase [K03693]
